Protein homeostasis > ubiquitin-proteasome system > ubiquitin-fold protein conjugation > RUB/NEDD8 conjugation (neddylation) > RUB activating E1 heterodimer > small component AXR1/AXL
Cenchrus purpureus, MapMan bin assignment (PLAZA 5.0)

Identifier: 19.2.2.3.2.2
Parent bin: Protein homeostasis > ubiquitin-proteasome system > ubiquitin-fold protein conjugation > RUB/NEDD8 conjugation (neddylation) > RUB activating E1 heterodimer

Genes assigned to this bin (3):
- GWHGAORA020265
- GWHGAORA020309
- GWHGAORA050374
